# pretibial dystrophic epidermolysis bullosa

Organism: Mus musculus
Source: Rat Genome Database disease ontology annotations
Evidence codes: ISO sequence orthology

An epidermolysis bullosa dystrophica that is characterized by recurrent blistering and scarring, mainly in the pretibial area and that has material basis in heterozygous or compound heterozygous mutation in the type VII collagen gene (COL7A1) on chromosome 3p21. The lesions often show lichenoid features. Pretibial epidermolysis bullosa is allelic to autosomal dominant and recessive dystrophic epidermolysis bullosa.

Genes annotated directly (3):
- Col7a1 (collagen, type VII, alpha 1): ISO from CTD; ISO from OMIM; ISO from ClinVar PMID:10084325
- Pkp1 (plakophilin 1): ISO from ClinVar PMID:25741868
- Lamb3 (laminin, beta 3): ISO from ClinVar PMID:10577906

Identifier: DOID:0080988
Synonyms: Epidermolysis Bullosa Dystrophica, Pretibial; pretibial DEB; Pretibial Epidermolysis Bullosa
Parent terms: is a epidermolysis bullosa dystrophica
